Dimethylallyl diphosphate biosynthesis in Acidobacterium capsulatum ATCC 51196

Class: Isoprenoid biosynthesis. Proteins placed by automatic annotation (unreviewed entries).

Sub-pathway: dimethylallyl diphosphate from (2E)-4-hydroxy-3-methylbutenyl diphosphate
Step 1 of 1: 4-hydroxy-3-methylbut-2-enyl diphosphate reductase (EC 1.17.7.4). Genes: ispH (ACP_3328, C1F698)
  dimethylallyl diphosphate + 2 oxidized [2Fe-2S]-[ferredoxin] + H2O = (2E)-4-hydroxy-3-methylbut-2-enyl diphosphate + 2 reduced [2Fe-2S]-[ferredoxin] + 2 H(+) [RHEA:24825]
  isopentenyl diphosphate + 2 oxidized [2Fe-2S]-[ferredoxin] + H2O = (2E)-4-hydroxy-3-methylbut-2-enyl diphosphate + 2 reduced [2Fe-2S]-[ferredoxin] + 2 H(+) [RHEA:24488]
